A KEGG organism pathway
Organism: Nocardiopsis eucommiae (Prokaryotes > Bacteria > Actinomycetota > Nocardiopsis)
The steps and any description are KEGG's general ones. This genome's genes are matched to them by orthology.

[Interactions and regulation (reference wiring, genes placed by orthology)]
* Orthophosphate is linked to the complex of pstB/KGD82_01785 [pstB] + pstA + pstC + pstS (relation type not given).
* Taurine is linked to KGD82_07765 [tauC] (relation type not given).
* Alkanesulfonate is linked to the complex of KGD82_07775 [ssuB]/KGD82_17380 [ssuB] + KGD82_17390 [ssuA] (relation type not given).
* Hemine is linked to KGD82_05700 [hrtA] (relation type not given).
* Oleandomycin is linked to the complex of KGD82_10395 [oleC4] + KGD82_10390 [oleC5] (relation type not given).
* Fe3+ is linked to KGD82_14960 [afuC] (relation type not given).
* Molybdate is linked to the complex of KGD82_15405 [modB] + modA (relation type not given).
* L-Glutamate is linked to KGD82_19615 [gluA] (relation type not given).
* Maltose/Maltodextrin is linked to ugpC (relation type not given).
* Betaine/Choline/L-Proline is linked to the complex of KGD82_25855 [proV]/KGD82_00970 [proV] + KGD82_25850 [proW] + KGD82_00980 [proX] (relation type not given).
* Betaine/Choline/L-Proline is linked to the complex of KGD82_21195 [opuBD]/KGD82_21200 [opuBD] + KGD82_21190 [opuC] (relation type not given).
* Galactose oligosaccharide/Cyclomaltodextrin/Maltodextrin is linked to the complex of ugpC + KGD82_19520 [ganQ] (relation type not given).
* L-Valine/L-Leucine/L-Isoleucine is linked to the complex of KGD82_26045 [livF]/KGD82_18095 [livF] + KGD82_26050 [livG]/KGD82_18100 [livG] + KGD82_26035 [livM]/KGD82_18105 [livM] + KGD82_26040 [livH] + KGD82_26030 [livK]/KGD82_18085 [livK] (relation type not given).
* Melibiose/Raffinose/Isomaltotriose is linked to the complex of ugpC + KGD82_08050 [msmG] + KGD82_08045 [msmF] (relation type not given).
* Mannitol/D-Sorbitol is linked to the complex of ugpC + KGD82_17460 [smoG] + KGD82_17465 [smoF] + KGD82_17470 [smoE] (relation type not given).
* D-Methionine is linked to KGD82_05895 [metQ]/KGD82_17395 [metQ]/KGD82_18905 [metQ] (relation type not given).
* Urea is linked to the complex of KGD82_14250 [urtE] + urtB + urtA (relation type not given).
* Sucrose/Maltose/alpha,alpha-Trehalose is linked to the complex of KGD82_11320 [aglE] + ugpC + KGD82_20955 [aglG] + KGD82_20950 [aglF] (relation type not given).
* Glutathione is linked to the complex of KGD82_25815 [gsiD] + KGD82_20595 [gsiC] (relation type not given).
* Cellobiose is linked to ugpC (relation type not given).
* alpha-1,5-L-Arabinobiose/alpha-1,5-L-Arabinotriose/alpha-1,5-L-Arabinotetraose is linked to ugpC (relation type not given).
* Chitobiose is linked to the complex of KGD82_06810 [dasC]/KGD82_15125 [dasC]/KGD82_19690 [dasC] + KGD82_06800 [dasA]/KGD82_19680 [dasA] + ugpC (relation type not given).
* Manganese is linked to the complex of KGD82_14040 [mntA] + KGD82_14045 [mntB] (relation type not given).
* Coelichelin/Fe-enterobactin is linked to the complex of KGD82_10195 [fagD] group (KGD82_10195 [fagD], KGD82_11685 [fagD], KGD82_15455 [fagD], KGD82_11900 [fagD]) + KGD82_10200 [fepD] group (KGD82_10200 [fepD], KGD82_11690 [fepD], KGD82_14320 [fepD], KGD82_15450 [fepD]) + KGD82_11700 [fepC]/KGD82_14310 [fepC]/KGD82_15440 [fepC] + KGD82_15445 [fepG]/KGD82_14315 [fepG] (relation type not given).
* Fe(III)hydroxamate is linked to the complex of KGD82_10130 [fhuD] + KGD82_10135 [fhuC] (relation type not given).
* D-Glucose/D-Mannose is linked to the complex of ugpC + KGD82_11945 [gtsC] + KGD82_11940 [gtsB] (relation type not given).
* Adenosine/Inosine/Uridine is linked to the complex of KGD82_08480 [bmpA] + KGD82_08485 [nupA] (relation type not given).
* Zinc cation is linked to the complex of KGD82_19275 [znuC] + KGD82_19280 [znuB] (relation type not given).
* AI-2/D-Ribose/D-Xylose is linked to the complex of KGD82_24815 [rbsA] + KGD82_24820 [rbsB] (relation type not given).
* D-Galactofuranose is linked to the complex of KGD82_07125 [ytfR] + KGD82_07115 [ytfT]/KGD82_07120 [ytfT] (relation type not given).
* Biotin is linked to the complex of KGD82_20675 [bioN] + KGD82_20680 [bioM] + KGD82_20685 [bioY] (relation type not given).
* Biotin is linked to KGD82_20685 [bioY] (relation type not given).
* sn-Glycerol 3-phosphate is linked to the complex of KGD82_22530 [ugpA] + KGD82_22520 [ugpB] (relation type not given).

[Genes]
* KGD82_07765: ABC transporter permease [K15552]
* KGD82_17390: ABC transporter substrate-binding protein [K15553]
* KGD82_07775: ABC transporter ATP-binding protein [K15555; EC 7.6.2.14]
* KGD82_17380: ABC transporter ATP-binding protein [K15555; EC 7.6.2.14]
* modA (KGD82_15410): molybdate ABC transporter substrate-binding protein [K02020]
* KGD82_15405: ABC transporter permease [K02018]
* KGD82_14960: ABC transporter ATP-binding protein [K02010; EC 7.2.2.7]
* KGD82_00980: glycine/betaine ABC transporter substrate-binding protein [K02002]
* KGD82_25850: ABC transporter permease subunit [K02001]
* KGD82_25855: glycine betaine/L-proline ABC transporter ATP-binding protein [K02000; EC 7.6.2.9]
* KGD82_00970: glycine betaine/L-proline ABC transporter ATP-binding protein [K02000; EC 7.6.2.9]
* KGD82_21190: ABC transporter substrate-binding protein [K05845]
* KGD82_21195: ABC transporter permease [K05846]
* KGD82_21200: ABC transporter permease [K05846]
* ugpC (KGD82_15900): sn-glycerol-3-phosphate ABC transporter ATP-binding protein UgpC [K10112; EC 7.5.2.-]
* KGD82_19520: sugar ABC transporter permease [K15772]
* KGD82_08045: sugar ABC transporter permease [K10118]
* KGD82_08050: carbohydrate ABC transporter permease [K10119]
* KGD82_17470: sugar ABC transporter substrate-binding protein [K10227]
* KGD82_17465: sugar ABC transporter permease [K10228]
* KGD82_17460: carbohydrate ABC transporter permease [K10229]
* KGD82_11320: carbohydrate ABC transporter substrate-binding protein [K10232]
* KGD82_20950: sugar ABC transporter permease [K10233]
* KGD82_20955: carbohydrate ABC transporter permease [K10234]
* KGD82_06800: sugar ABC transporter substrate-binding protein [K17329]
* KGD82_19680: extracellular solute-binding protein [K17329]
* KGD82_06810: carbohydrate ABC transporter permease [K17331]
* KGD82_15125: carbohydrate ABC transporter permease [K17331]
* KGD82_19690: carbohydrate ABC transporter permease [K17331]
* KGD82_11555: substrate-binding domain-containing protein [K23545]
* KGD82_11565: ABC transporter permease [K23546]
* KGD82_15180: sugar-binding protein [K10546]
* KGD82_15190: sugar ABC transporter permease [K10547]
* KGD82_08480: BMP family ABC transporter substrate-binding protein [K07335]
* KGD82_08485: ABC transporter ATP-binding protein [K23537]
* KGD82_11940: sugar ABC transporter permease [K17316]
* KGD82_11945: carbohydrate ABC transporter permease [K17317]
* KGD82_24820: substrate-binding domain-containing protein [K10439]
* KGD82_24815: sugar ABC transporter ATP-binding protein [K10441; EC 7.5.2.7]
* KGD82_07115: ABC transporter permease [K23509]
* KGD82_07120: ABC transporter permease [K23509]
* KGD82_07125: sugar ABC transporter ATP-binding protein [K10820; EC 7.5.2.9]
* KGD82_22520: ABC transporter substrate-binding protein [K05813]
* KGD82_22530: sugar ABC transporter permease [K05814]
* pstS (KGD82_00860): phosphate ABC transporter substrate-binding protein PstS [K02040]
* pstS (KGD82_14735): phosphate ABC transporter substrate-binding protein PstS [K02040]
* pstC (KGD82_00855): phosphate ABC transporter permease subunit PstC [K02037]
* pstC (KGD82_01795): phosphate ABC transporter permease subunit PstC [K02037]
* pstA (KGD82_01790): phosphate ABC transporter permease PstA [K02038]
* pstB (KGD82_00870): phosphate ABC transporter ATP-binding protein [K02036; EC 7.3.2.1]
* KGD82_01785: phosphate ABC transporter ATP-binding protein [K02036; EC 7.3.2.1]
* KGD82_19615: amino acid ABC transporter ATP-binding protein [K10008; EC 7.4.2.1]
* KGD82_26030: ABC transporter substrate-binding protein [K01999]
* KGD82_18085: ABC transporter substrate-binding protein [K01999]
* KGD82_26040: branched-chain amino acid ABC transporter permease [K01997]
* KGD82_26035: branched-chain amino acid ABC transporter permease [K01998]
* KGD82_18105: branched-chain amino acid ABC transporter permease [K01998]
* KGD82_26050: ABC transporter ATP-binding protein [K01995]
* KGD82_18100: ABC transporter ATP-binding protein [K01995]
* KGD82_26045: ABC transporter ATP-binding protein [K01996]
* KGD82_18095: ABC transporter ATP-binding protein [K01996]
* KGD82_05895: MetQ/NlpA family ABC transporter substrate-binding protein [K02073]
* KGD82_17395: metal ABC transporter substrate-binding protein [K02073]
* KGD82_18905: metal ABC transporter substrate-binding protein [K02073]
* urtA (KGD82_14230): urea ABC transporter substrate-binding protein [K11959]
* urtB (KGD82_14235): urea ABC transporter permease subunit UrtB [K11960]
* KGD82_14250: ATP-binding cassette domain-containing protein [K11963]
* KGD82_20595: ABC transporter permease [K13890]
* KGD82_25815: ABC transporter permease [K13891]
* KGD82_10195: iron-siderophore ABC transporter substrate-binding protein [K25286]
* KGD82_11685: iron-siderophore ABC transporter substrate-binding protein [K25286]
* KGD82_15455: iron-siderophore ABC transporter substrate-binding protein [K25286]
* KGD82_11900: ABC transporter substrate-binding protein [K25286]
* KGD82_10200: iron chelate uptake ABC transporter family permease subunit [K23186]
* KGD82_11690: iron ABC transporter permease [K23186]
* KGD82_14320: iron chelate uptake ABC transporter family permease subunit [K23186]
* KGD82_15450: iron chelate uptake ABC transporter family permease subunit [K23186]
* KGD82_15445: iron ABC transporter permease [K23187]
* KGD82_14315: iron chelate uptake ABC transporter family permease subunit [K23187]
* KGD82_11700: ABC transporter ATP-binding protein [K23188; EC 7.2.2.17, 7.2.2.-]
* KGD82_14310: ABC transporter ATP-binding protein [K23188; EC 7.2.2.17, 7.2.2.-]
* KGD82_15440: ABC transporter ATP-binding protein [K23188; EC 7.2.2.17, 7.2.2.-]
* KGD82_10130: iron-siderophore ABC transporter substrate-binding protein [K23227]
* KGD82_10135: ABC transporter ATP-binding protein [K10829; EC 7.2.2.16]
* KGD82_14045: metal ABC transporter permease [K11602]
* KGD82_14040: metal ABC transporter ATP-binding protein [K11603; EC 7.2.2.5]
* KGD82_19280: metal ABC transporter permease [K09816]
* KGD82_19275: metal ABC transporter ATP-binding protein [K09817; EC 7.2.2.20]
* KGD82_20685: biotin transporter BioY [K03523]
* KGD82_20675: energy-coupling factor transporter transmembrane protein EcfT [K16783]
* KGD82_20680: ABC transporter ATP-binding protein [K16784; EC 7.6.2.-]
* KGD82_05700: ABC transporter ATP-binding protein [K09814; EC 7.6.2.-]
* KGD82_10390: ABC transporter permease [K18233]
* KGD82_10395: ATP-binding cassette domain-containing protein [K18232]
* ftsX (KGD82_04910): permease-like cell division protein FtsX [K09811]
* ftsE (KGD82_04905): cell division ATP-binding protein FtsE [K09812]
* cydC (KGD82_22400): thiol reductant ABC exporter subunit CydC [K16012]

This pathway is ABC transporters - Nocardiopsis eucommiae.
KEGG pathway nec02010
Class: Environmental Information Processing > Membrane transport
